KBase model GCF_000015105.1: Lysine biosynthesis
Organism: Candidatus Ruthia magnifica str. Cm (Calyptogena magnifica)
8 reactions and 5 genes.
The model file names no subsystems; reactions are grouped by the subsystem or pathway that their identifiers have in BiGG, VMH, KEGG or MetaCyc, so a group may be only a fragment of its pathway.

reaction | equation | compartment | EC | gene rule | PMID
rxn03012_c0: rxn03012 | L-2-Amino-6-oxopimelate -> H2O + H+ + tetrahydrodipicolinate | cytosol | 3.5.99.- | - | -
rxn03031_c0: Succinyl-CoA:2,3,4,5-tetrahydropyridine-2,6-dicarboxylate N-succinyltransferase | CoA + N-Succinyl-L-2-amino-6-oxopimelate -> H2O + Succinyl-CoA + tetrahydrodipicolinate | cytosol | 2.3.1.117 | RMAG_RS00415 | -
rxn01973_c0: N-Succinyl-LL-2,6-diaminoheptanedioate amidohydrolase | H2O + N-Succinyl-L-2,6-diaminopimelate <-> Succinate + LL-2,6-Diaminopimelate | cytosol | 3.5.1.18 | RMAG_RS01420 | -
rxn01974_c0: LL-2,6-Diaminoheptanedioate 2-epimerase | LL-2,6-Diaminopimelate <-> meso-2,6-Diaminopimelate | cytosol | 5.1.1.7 | RMAG_RS02750 | -
rxn02011_c0: UDP-N-acetylmuramoyl-L-alanyl-D-glutamate:(L)-meso-2,6-diaminoheptanedioate gamma-ligase (ADP-forming) | ATP + meso-2,6-Diaminopimelate + UDP-N-acetylmuramoyl-L-alanyl-D-glutamate -> ADP + Phosphate + H+ + UDP-N-acetylmuramoyl-L-alanyl-D-gamma-glutamyl-meso-2-6-diaminopimelate | cytosol | 6.3.2.13 | RMAG_RS00830 | -
rxn03164_c0: UDP-N-acetylmuramoyl-L-alanyl-D-glutamyl-meso-2,6-diaminoheptanedioate:D-alanyl-D-alanine ligase(ADP-forming) | ATP + Ala-Ala + UDP-N-acetylmuramoyl-L-alanyl-D-gamma-glutamyl-meso-2-6-diaminopimelate -> ADP + Phosphate + H+ + UDP-N-acetylmuramoyl-L-alanyl-D-glutamyl-6-carboxy-L-lysyl-D-alanyl- D-alanine | cytosol | 6.3.2.10, 6.3.2.15 | - | -
rxn00313_c0: meso-2,6-diaminoheptanedioate carboxy-lyase (L-lysine-forming) | H+ + meso-2,6-Diaminopimelate -> CO2 + L-Lysine | cytosol | 4.1.1.20 | RMAG_RS00560 | -
rxn02929_c0: 2,3,4,5-Tetrahydrodipicolinate:NADP+ oxidoreductase | NADPH + H+ + Dihydrodipicolinate -> NADP + tetrahydrodipicolinate | cytosol | 1.3.1.26 | - | -

Genes: RMAG_RS02750, RMAG_RS00830, RMAG_RS00560, RMAG_RS00415, RMAG_RS01420